# Glycosphingolipid biosynthesis - globo and isoglobo series - Ursus maritimus (polar bear)
KEGG pathway umr00603
Organism: Ursus maritimus (polar bear) (Eukaryotes > Animals > Mammals > Carnivora)
Genes are placed on KEGG's reference pathway by orthology. The organism may not use every step.
Class: Metabolism > Glycan biosynthesis and metabolism

## Glycosphingolipid biosynthesis, globo-series, LacCer => Gb4Cer (module M00068, complete in this genome)
1) Lactosylceramide => Globotriaosylceramide. UDP-D-galactose + Lactosylceramide <=> UDP + Globotriaosylceramide (R05960, EC 2.4.1.228). Catalysed by lactosylceramide 4-alpha-galactosyltransferase: A4GALT (103674056).
2) Globotriaosylceramide => Globoside. UDP-N-acetyl-D-galactosamine + Globotriaosylceramide <=> UDP + Globoside (R05962, EC 2.4.1.79). Catalysed by galactosylgalactosylglucosylceramide beta-D-acetylgalactosaminyltransferase: B3GALNT1 (103677240).

## Further reactions
- Lactosylceramide => iGb3-Cer. UDP-D-galactose + Lactosylceramide <=> UDP + iGb3-Cer (R11320, EC 2.4.1.87). Catalysed by alpha-1,3-galactosyltransferase 2: A3GALT2 (103666421).
- iGb3-Cer => iGb4-Cer. UDP-N-acetyl-D-galactosamine + iGb3-Cer <=> UDP + iGb4-Cer (R11321, EC 2.4.1.79). Catalysed by galactosylgalactosylglucosylceramide beta-D-acetylgalactosaminyltransferase: B3GALNT1.
- iGb4-Cer => (Gal)2 (GalNAc)2 (Glc)1 (Cer)1. UDP-N-acetyl-D-galactosamine + iGb4-Cer <=> UDP + G02977 (R11322, EC 2.4.1.88). Catalysed by globoside alpha-N-acetylgalactosaminyltransferase: GBGT1 (103670247).
- Globotriaosylceramide => Lactosylceramide. H2O + Globotriaosylceramide <=> D-Galactose + Lactosylceramide (R05961, EC 3.2.1.22). Catalysed by alpha-galactosidase: GLA (103673000).
- Globoside => Globotriaosylceramide. H2O + Globoside <=> N-Acetyl-D-galactosamine + Globotriaosylceramide (R05963, EC 3.2.1.52). Catalysed by hexosaminidase: HEXB (103663867), HEXA (103679139).
- Globoside => Galactosylgloboside. UDP-D-galactose + Globoside <=> UDP + Galactosylgloboside (R05964, EC 2.4.1.-). Catalysed by beta-1,3-galactosyltransferase 5: B3GALT5 (103673173).
- (Gal)4 (GalNAc)1 (Glc)1 (GlcNAc)1 (Cer)1 => (Gal)4 (GalNAc)1 (Glc)1 (GlcNAc)1 (LFuc)1 (Cer)1. GDP-L-fucose + G00103 <=> GDP + G00104 (R05904, EC 2.4.1.152). Catalysed by 4-galactosyl-N-acetylglucosaminide 3-alpha-L-fucosyltransferase: FUT9 (103675890).
- Galactosylgloboside => Monosialylgalactosylgloboside. CMP-N-acetylneuraminate + Galactosylgloboside <=> CMP + Monosialylgalactosylgloboside (R05967, EC 2.4.3.2). Catalysed by beta-galactoside alpha-2,3-sialyltransferase (sialyltransferase 4A): ST3GAL1 (103656747); beta-galactoside alpha-2,3-sialyltransferase (sialyltransferase 4B): ST3GAL2 (103673572).
- Monosialylgalactosylgloboside => V3(NeuAc)2-Gb5Cer. Monosialylgalactosylgloboside + CMP-N-acetylneuraminate <=> V3(NeuAc)2-Gb5Cer + CMP (R13175, EC 2.4.3.8). Catalysed by alpha-N-acetylneuraminate alpha-2,8-sialyltransferase (sialyltransferase 8A): ST8SIA1 (103665233).
- Galactosylgloboside => Globo-H. GDP-L-fucose + Galactosylgloboside <=> GDP + Globo-H (R05968, EC 2.4.1.69). Catalysed by galactoside 2-L-fucosyltransferase 1/2: FUT1 (103657100), 103657240, 103657242.
- Globo-H => Globo-A. Globo-H + UDP-N-acetyl-D-galactosamine <=> Globo-A + UDP (R13171, EC 2.4.1.40). Catalysed by histo-blood group ABO system transferase: 103670246, 103673989, 103679933.
- Globo-H => Globo-B. Globo-H + UDP-D-galactose <=> Globo-B + UDP (R13172, EC 2.4.1.37). Catalysed by histo-blood group ABO system transferase: 103670246, 103673989, 103679933.
- Globoside => Forssman antigen. UDP-N-acetyl-D-galactosamine + Globoside <=> UDP + Forssman antigen (R05965, EC 2.4.1.88). Catalysed by globoside alpha-N-acetylgalactosaminyltransferase: GBGT1.
- Forssman antigen => Globoside. H2O + Forssman antigen <=> N-Acetyl-D-galactosamine + Globoside (R05966, EC 3.2.1.49). Catalysed by alpha-N-acetylgalactosaminidase: NAGA (103674070).
- Globoside => IV4-alpha-Gal-Gb4Cer. UDP-D-galactose + Globoside <=> UDP + IV4-alpha-Gal-Gb4Cer (R11376, EC 2.4.1.228). Catalysed by lactosylceramide 4-alpha-galactosyltransferase: A4GALT.
- IV4-alpha-Gal-Gb4Cer => NORint. UDP-N-acetyl-D-galactosamine + IV4-alpha-Gal-Gb4Cer <=> UDP + NORint (R11379, EC 2.4.1.79). Catalysed by galactosylgalactosylglucosylceramide beta-D-acetylgalactosaminyltransferase: B3GALNT1.
- NORint => NOR2 antigen. UDP-D-galactose + NORint <=> UDP + NOR2 antigen (R11377, EC 2.4.1.228). Catalysed by lactosylceramide 4-alpha-galactosyltransferase: A4GALT.

## Modules complete in this genome
- Glycosphingolipid biosynthesis, globo-series, LacCer => Gb4Cer (M00068)
